Oxidative Phosphorylation in Methylibium petroleiphilum PM1
Subsystem of EMBL GEMs Methylibium petroleiphilum PM1, a genome-scale metabolic model of Methylibium petroleiphilum PM1. It holds 30 reactions and 49 genes.
The model file names no subsystems; reactions are grouped by the subsystem or pathway that their identifiers have in BiGG, VMH, KEGG or MetaCyc, so a group may be only a fragment of its pathway.

- 2 H+ [cytosol] + 0.5 O2 [cytosol] + Ubiquinol-8 [cytosol] → H2O [cytosol] + Ubiquinone-8 [cytosol] + 2 H+ [periplasm]. Cytochrome oxidase bd (ubiquinol-8: 2 protons) (periplasm), encoded by WP_011830158.1 and WP_011830159.1.
- 4 H+ [cytosol] + 0.5 O2 [cytosol] + Ubiquinol-8 [cytosol] → H2O [cytosol] + Ubiquinone-8 [cytosol] + 4 H+ [periplasm]. Cytochrome oxidase bo3 (ubiquinol-8: 4 protons) (periplasm), encoded by WP_011829337.1 and WP_011829338.1 and WP_011829339.1 and WP_011829340.1.
- Glycerol 3-phosphate + Ubiquinone-8 → Dihydroxyacetone phosphate + Ubiquinol-8 in the cytosol. Glycerol-3-phosphate dehydrogenase (ubiquinone-8), encoded by WP_011831237.1.
- Ubiquinone-8 [cytosol] + D-Glucose [extracellular space] + H2O [extracellular space] → Ubiquinol-8 [cytosol] + D-Gluconate [extracellular space] + H+ [extracellular space]. Glucose dehydrogenase (ubiquinone-8 as acceptor), encoded by WP_011829193.1.
- Ubiquinone-8 [cytosol] + D-Glucose [periplasm] + H2O [periplasm] → Ubiquinol-8 [cytosol] + D-Gluconate [periplasm] + H+ [periplasm]. Glucose dehydrogenase (ubiquinone-8 as acceptor) (periplasm), encoded by WP_011829193.1 or WP_041929694.1.
- 2 H+ [cytosol] + H2 [cytosol] + Ubiquinone-8 [cytosol] → Ubiquinol-8 [cytosol] + 2 H+ [extracellular space]. Hydrogenase (ubiquinone-8: 2 protons), encoded by WP_011830407.1 and WP_011830409.1 and WP_011830410.1.
- 2 H+ [cytosol] + H2 [cytosol] + Ubiquinone-8 [cytosol] → Ubiquinol-8 [cytosol] + 2 H+ [periplasm]. Hydrogenase (ubiquinone-8: 2 protons) (periplasm), encoded by WP_011830407.1 and WP_011830409.1 and WP_011830410.1.
- L-Lactate + Ubiquinone-8 → Pyruvate + Ubiquinol-8 in the cytosol. L-Lactate dehydrogenase (ubiquinone) (EC 1.1.2.3), encoded by WP_011830412.1.
- H+ + Nicotinamide adenine dinucleotide - reduced + Ubiquinone-8 → Nicotinamide adenine dinucleotide + Ubiquinol-8 in the cytosol. NADH dehydrogenase (ubiquinone-8 ), encoded by WP_011827761.1 or WP_011829074.1 or WP_041929649.1.
- H+ + Nicotinamide adenine dinucleotide phosphate - reduced + Ubiquinone-8 → Nicotinamide adenine dinucleotide phosphate + Ubiquinol-8 in the cytosol. NADPH Quinone Reductase (Ubiquinone-8), encoded by WP_011830625.1 or WP_011830893.1.
- Nicotinamide adenine dinucleotide + Nicotinamide adenine dinucleotide phosphate - reduced → Nicotinamide adenine dinucleotide - reduced + Nicotinamide adenine dinucleotide phosphate in the cytosol. NAD transhydrogenase (EC 1.6.1.3), encoded by WP_011831141.1 and WP_011831144.1.
- 2 H+ [cytosol] + Nitrate [cytosol] + Ubiquinol-8 [cytosol] → H2O [cytosol] + Nitrite [cytosol] + Ubiquinone-8 [cytosol] + 2 H+ [periplasm]. Nitrate reductase (Ubiquinol-8) (periplasm), encoded by WP_011829302.1 and WP_011829304.1 and WP_011829305.1 and WP_041930042.1.
- 5 H+ + 3 Nicotinamide adenine dinucleotide - reduced + Nitrite → 2 H2O + 3 Nicotinamide adenine dinucleotide + Ammonium in the cytosol. Nitrite Reductase (NADH) (EC 1.7.1.4), encoded by WP_011829910.1 and WP_036233853.1.
- H+ + Nicotinamide adenine dinucleotide phosphate - reduced + Ubiquinone → Nicotinamide adenine dinucleotide phosphate + Ubiquinol in the cytosol. QRr, encoded by WP_011828999.1.
- Flavin adenine dinucleotide reduced + Ubiquinone-8 → Flavin adenine dinucleotide oxidized + Ubiquinol-8 in the cytosol. Succinate dehyrdogenase, encoded by WP_011829760.1 and WP_011829761.1 and WP_011829762.1 and WP_011829763.1.
- Ubiquinone-8 + Succinate → Fumarate + Ubiquinol-8 in the cytosol. Succinate dehydrogenase (irreversible), encoded by WP_011829760.1 and WP_011829761.1 and WP_011829762.1 and WP_011829763.1.
- Nicotinamide adenine dinucleotide - reduced [cytosol] + Nicotinamide adenine dinucleotide phosphate [cytosol] + 2 H+ [extracellular space] → 2 H+ [cytosol] + Nicotinamide adenine dinucleotide [cytosol] + Nicotinamide adenine dinucleotide phosphate - reduced [cytosol]. NAD(P) transhydrogenase (EC 1.6.1.1), encoded by WP_011831141.1 and WP_011831144.1.
- Nicotinamide adenine dinucleotide - reduced [cytosol] + Nicotinamide adenine dinucleotide phosphate [cytosol] + 2 H+ [periplasm] → 2 H+ [cytosol] + Nicotinamide adenine dinucleotide [cytosol] + Nicotinamide adenine dinucleotide phosphate - reduced [cytosol]. NAD(P) transhydrogenase (periplasm) (EC 1.6.1.1), encoded by WP_011831141.1 and WP_011831144.1.
- H+ + Nicotinamide adenine dinucleotide phosphate - reduced + Oxidized thioredoxin → Nicotinamide adenine dinucleotide phosphate + Reduced thioredoxin in the cytosol. Thioredoxin reductase (NADPH) (EC 1.8.1.9), encoded by WP_011827895.1 or WP_011828716.1 or WP_011828820.1 or WP_011829095.1 or WP_011829687.1 or (WP_011827895.1 and WP_011828716.1) or (WP_011828716.1 and WP_011828882.1).
- 2 H+ [cytosol] + 2 Ferricytochrome c [cytosol] + Ubiquinol [cytosol] → 2 H+ [extracellular space] + 2 Ferrocytochrome c C42H53FeN8O6S2 [cytosol] + Ubiquinone [cytosol]. CYO1a, no gene assigned.
- 0.5 O2 + 2 Ferrocytochrome c C42H53FeN8O6S2 → H2O + 2 Ferricytochrome c in the cytosol. CYO1b, encoded by (WP_011830063.1 and WP_011830064.1 and WP_011830065.1 and WP_011830066.1) or (WP_011830753.1 and WP_011830756.1 and WP_036247765.1 and WP_085984419.1).
- 2 H+ [cytosol] + Ubiquinol-8 [cytosol] + 2 Ferricytochrome c [cytosol] → Ubiquinone-8 [cytosol] + 2 H+ [periplasm] + 2 Ferrocytochrome c C42H53FeN8O6S2 [cytosol]. CYO1 KT, encoded by WP_011828449.1 and WP_011828450.1 and WP_011828451.1.
- 2 H+ [cytosol] + H2 [cytosol] + Menaquinone 8 [cytosol] → Menaquinol 8 [cytosol] + 2 H+ [periplasm]. Hydrogenase (menaquinone8: 2 protons) (periplasm), encoded by WP_011830407.1 and WP_011830409.1 and WP_011830410.1.
- 2 H+ [cytosol] + Menaquinol 8 [cytosol] + Nitrate [cytosol] → H2O [cytosol] + Menaquinone 8 [cytosol] + Nitrite [cytosol] + 2 H+ [periplasm]. Nitrate reductase (Menaquinol-8) (periplasm), encoded by WP_011829302.1 and WP_011829304.1 and WP_011829305.1 and WP_041930042.1.
- L-Lactate + Menaquinone 8 → Menaquinol 8 + Pyruvate in the cytosol. L-Lactate dehydrogenase (menaquinone) (EC 1.1.2.3), encoded by WP_011830412.1.
- H+ + Menaquinone 8 + Nicotinamide adenine dinucleotide - reduced → Menaquinol 8 + Nicotinamide adenine dinucleotide in the cytosol. NADH dehydrogenase (menaquinone-8 & 0 protons), encoded by WP_011827761.1 or WP_011830268.1.
- H+ + Menaquinone 8 + Nicotinamide adenine dinucleotide phosphate - reduced → Menaquinol 8 + Nicotinamide adenine dinucleotide phosphate in the cytosol. NADPH Quinone Reductase (Menaquinone-8), encoded by WP_011830268.1 or WP_011830893.1.
- 2-Demethylmenaquinone 8 [cytosol] + 2 H+ [cytosol] + H2 [cytosol] → 2-Demethylmenaquinol 8 [cytosol] + 2 H+ [extracellular space]. Hydrogenase (Demethylmenaquinone-8: 2 protons) (EC 1.18.99.1), encoded by WP_011830407.1 and WP_011830409.1 and WP_011830410.1.
- 2-Demethylmenaquinol 8 [cytosol] + Tetrathionate [periplasm] → 2-Demethylmenaquinone 8 [cytosol] + 2 H+ [periplasm] + 2 Thiosulfate [periplasm]. Tetrathionate Dehydrogenase Demethylmenaquinol 8 periplasm, no gene assigned.
- 2-Demethylmenaquinone 8 [cytosol] + 2 H+ [cytosol] + H2 [cytosol] → 2-Demethylmenaquinol 8 [cytosol] + 2 H+ [periplasm]. Hydrogenase (Demethylmenaquinone-8: 2 protons) (periplasm) (EC 1.18.99.1), encoded by WP_011830407.1 and WP_011830409.1 and WP_011830410.1.

Genes: WP_011830063.1, WP_011830064.1, WP_011830065.1, WP_011830066.1, WP_011830753.1, WP_011830756.1, WP_036247765.1, WP_085984419.1, WP_011828449.1, WP_011828450.1, WP_011828451.1, WP_011830158.1, WP_011830159.1, WP_011829337.1, WP_011829338.1, WP_011829339.1, WP_011829340.1, WP_011831237.1, WP_011829193.1, WP_041929694.1, WP_011830407.1, WP_011830409.1, WP_011830410.1, WP_011830412.1, WP_011827761.1, WP_011830268.1, WP_011829074.1, WP_041929649.1, WP_011830625.1, WP_011830893.1, WP_011831141.1, WP_011831144.1, WP_011829302.1, WP_011829304.1, WP_011829305.1, WP_041930042.1, WP_011829910.1, WP_036233853.1, WP_011828999.1, WP_011829760.1, WP_011829761.1, WP_011829762.1, WP_011829763.1, WP_011827895.1, WP_011828716.1, WP_011828820.1, WP_011829095.1, WP_011829687.1, WP_011828882.1